Pathway: Vancomycin resistance - Pseudomonas sediminis
KEGG pathway psej01502
Organism: Pseudomonas sediminis (Prokaryotes > Bacteria > other Gammaproteobacteria > Pseudomonas)
Projected from a reference pathway through KEGG orthologs, so not all of it need apply to this organism.
Class: Human Diseases > Drug resistance: antimicrobial

Genes:
  HNQ25_19630: D-alanine--D-alanine ligase [K01921; EC 6.3.2.4]
  alr (HNQ25_00105): alanine racemase [K01775; EC 5.1.1.1]
  alr (HNQ25_21095): alanine racemase [K01775; EC 5.1.1.1]
  HNQ25_19660: UDP-N-acetylmuramoyl-tripeptide--D-alanyl-D-alanine ligase [K01929; EC 6.3.2.10]
  HNQ25_19655: phospho-N-acetylmuramoyl-pentapeptide-transferase [K01000; EC 2.7.8.13]
  murG (HNQ25_19640): undecaprenyldiphospho-muramoylpentapeptide beta-N-acetylglucosaminyltransferase [K02563; EC 2.4.1.227]
